# Arginine and proline metabolism - Delftia lacustris
KEGG pathway dla00330
Organism: Delftia lacustris (Prokaryotes > Bacteria > Betaproteobacteria > Delftia)
The steps and any description are KEGG's general ones. This genome's genes are matched to them by orthology.
Class: Metabolism > Amino acid metabolism

Proline biosynthesis, glutamate => proline (module M00015, complete in this genome)
1. L-Glutamate => L-Glutamyl 5-phosphate. ATP + L-Glutamate <=> ADP + L-Glutamyl 5-phosphate (R00239, EC 2.7.2.11). Catalysed by glutamate 5-kinase: I6G47_28320.
2. L-Glutamyl 5-phosphate => L-Glutamate 5-semialdehyde. L-Glutamate 5-semialdehyde + Orthophosphate + NADP+ <=> L-Glutamyl 5-phosphate + NADPH + H+ (R03313, EC 1.2.1.41). Catalysed by glutamate-5-semialdehyde dehydrogenase: I6G47_21445.
3. L-Glutamate 5-semialdehyde <=> (S)-1-Pyrroline-5-carboxylate. L-Glutamate 5-semialdehyde <=> (S)-1-Pyrroline-5-carboxylate + H2O (R03314). Non-enzymatic.
4. (S)-1-Pyrroline-5-carboxylate <=> L-Proline. L-Proline + NADP+ <=> (S)-1-Pyrroline-5-carboxylate + NADPH + H+ (R01251, EC 1.5.1.2). Catalysed by pyrroline-5-carboxylate reductase: I6G47_19535.

Proline degradation, proline => glutamate (module M00970, complete in this genome)
1. L-Proline => (S)-1-Pyrroline-5-carboxylate. L-Proline + Quinone <=> (S)-1-Pyrroline-5-carboxylate + Hydroquinone (R01253, EC 1.5.5.2). Catalysed by RHH-type transcriptional regulator, proline utilization regulon repressor / proline dehydrogenase / delta 1-pyrroline-5-carboxylate dehydrogenase: putA (I6G47_25890).
2. (S)-1-Pyrroline-5-carboxylate <=> L-Glutamate 5-semialdehyde. L-Glutamate 5-semialdehyde <=> (S)-1-Pyrroline-5-carboxylate + H2O (R03314). Non-enzymatic.
3. L-Glutamate 5-semialdehyde => L-Glutamate. L-Glutamate 5-semialdehyde + NADP+ + H2O <=> L-Glutamate + NADPH + H+ (R13148, EC 1.2.1.88). Catalysed by RHH-type transcriptional regulator, proline utilization regulon repressor / proline dehydrogenase / delta 1-pyrroline-5-carboxylate dehydrogenase: putA.

Polyamine biosynthesis, arginine => agmatine => putrescine => spermidine (module M00133, partly present)
1. L-Arginine => Agmatine. L-Arginine <=> Agmatine + CO2 (R00566, EC 4.1.1.19). Catalysed by arginine decarboxylase: I6G47_08870.
2. Agmatine => Putrescine. Reaction R01157. No gene is listed for this step.
3. New starting compound: S-Adenosyl-L-methionine => S-Adenosylmethioninamine. Reaction R00178. No gene is listed for this step.
4. S-Adenosylmethioninamine + Putrescine => Spermidine. S-Adenosylmethioninamine + Putrescine <=> 5'-Methylthioadenosine + Spermidine (R01920, EC 2.5.1.16). Catalysed by spermidine synthase: I6G47_00220, speE (I6G47_20950), I6G47_28910.

Further reactions
* N4-Acetylaminobutanal => 4-Acetamidobutanoate. N4-Acetylaminobutanal + NAD+ + H2O <=> 4-Acetamidobutanoate + NADH + H+ (R05050, EC 1.2.1.3). Catalysed by aldehyde dehydrogenase (NAD+): I6G47_23950, I6G47_31670.
* (S)-1-Pyrroline-5-carboxylate <=> L-Proline. L-Proline + NAD+ <=> (S)-1-Pyrroline-5-carboxylate + NADH + H+ (R01248, EC 1.5.1.2). Catalysed by pyrroline-5-carboxylate reductase: I6G47_19535.
* L-Arginine => L-Ornithine. L-Arginine + H2O <=> L-Ornithine + Urea (R00551, EC 3.5.3.1). Catalysed by arginase: rocF (I6G47_21260).
* 4-Guanidinobutanamide => 4-Guanidinobutanoate. 4-Guanidinobutanamide + H2O <=> 4-Guanidinobutanoate + Ammonia (R03180, EC 3.5.1.4). Catalysed by amidase: I6G47_05915, I6G47_10040, I6G47_29370.
* 4-Aminobutyraldehyde => 4-Aminobutanoate. 4-Aminobutyraldehyde + NADP+ + H2O <=> 4-Aminobutanoate + NADPH + H+ (R01986, EC 1.2.1.3). Catalysed by aldehyde dehydrogenase (NAD+): I6G47_23950, I6G47_31670.
* 4-Aminobutyraldehyde => 4-Aminobutanoate. 4-Aminobutyraldehyde + NAD+ + H2O <=> 4-Aminobutanoate + NADH + H+ (R02549, EC 1.2.1.19, 1.2.1.3). Catalysed by aldehyde dehydrogenase (NAD+): I6G47_23950, I6G47_31670; aminobutyraldehyde dehydrogenase: I6G47_09270.
* Putrescine => N-Acetylputrescine. Acetyl-CoA + Putrescine <=> CoA + N-Acetylputrescine (R01154, EC 2.3.1.57). Catalysed by diamine N-acetyltransferase: I6G47_08495, speG (I6G47_09885).
* Creatinine <=> Creatine. Creatinine + H2O <=> Creatine (R01884, EC 3.5.2.10). Catalysed by creatinine amidohydrolase: I6G47_24965.
* Creatinine => N-Methylhydantoin. Creatinine + H2O <=> N-Methylhydantoin + Ammonia (R02922, EC 3.5.4.21). Catalysed by cytosine/creatinine deaminase: I6G47_31065.
* N-Methylhydantoin <=> N-Carbamoylsarcosine. ATP + N-Methylhydantoin + 2 H2O <=> ADP + Orthophosphate + N-Carbamoylsarcosine (R03187, EC 3.5.2.14). Catalysed by N-methylhydantoinase A: I6G47_27465; N-methylhydantoinase B: I6G47_27470.
* L-Glutamate 5-semialdehyde => L-Glutamate. L-Glutamate 5-semialdehyde + NAD+ + H2O <=> L-Glutamate + NADH + H+ (R00245, EC 1.2.1.88). Catalysed by RHH-type transcriptional regulator, proline utilization regulon repressor / proline dehydrogenase / delta 1-pyrroline-5-carboxylate dehydrogenase: putA.
* (S)-1-Pyrroline-5-carboxylate => L-Glutamate. (S)-1-Pyrroline-5-carboxylate + NAD+ + 2 H2O <=> L-Glutamate + NADH + H+ (R00707, EC 1.2.1.88). Catalysed by RHH-type transcriptional regulator, proline utilization regulon repressor / proline dehydrogenase / delta 1-pyrroline-5-carboxylate dehydrogenase: putA.
* L-Proline => Hydroxyproline. L-Proline + 2-Oxoglutarate + Oxygen <=> Hydroxyproline + Succinate + CO2 (R01252, EC 1.14.11.2). Catalysed by prolyl 4-hydroxylase: I6G47_29600.
* L-1-Pyrroline-3-hydroxy-5-carboxylate => Hydroxyproline. Hydroxyproline + NAD+ <=> L-1-Pyrroline-3-hydroxy-5-carboxylate + NADH + H+ (R03291, EC 1.5.1.2). Catalysed by pyrroline-5-carboxylate reductase: I6G47_19535.
* L-1-Pyrroline-3-hydroxy-5-carboxylate => Hydroxyproline. Hydroxyproline + NADP+ <=> L-1-Pyrroline-3-hydroxy-5-carboxylate + NADPH + H+ (R03293, EC 1.5.1.2). Catalysed by pyrroline-5-carboxylate reductase: I6G47_19535.
* L-4-Hydroxyglutamate semialdehyde => L-erythro-4-Hydroxyglutamate. L-erythro-4-Hydroxyglutamate + NADH + H+ <=> L-4-Hydroxyglutamate semialdehyde + NAD+ + H2O (R05051, EC 1.2.1.88). Catalysed by RHH-type transcriptional regulator, proline utilization regulon repressor / proline dehydrogenase / delta 1-pyrroline-5-carboxylate dehydrogenase: putA.
* L-erythro-4-Hydroxyglutamate => (4R)-4-Hydroxy-2-oxoglutarate. L-erythro-4-Hydroxyglutamate + 2-Oxoglutarate <=> (4R)-4-Hydroxy-2-oxoglutarate + L-Glutamate (R05052, EC 2.6.1.1). Catalysed by aspartate aminotransferase: I6G47_26760.
* L-1-Pyrroline-3-hydroxy-5-carboxylate => L-erythro-4-Hydroxyglutamate. L-1-Pyrroline-3-hydroxy-5-carboxylate + NAD+ + 2 H2O <=> L-erythro-4-Hydroxyglutamate + NADH + H+ (R04444, EC 1.2.1.88). Catalysed by RHH-type transcriptional regulator, proline utilization regulon repressor / proline dehydrogenase / delta 1-pyrroline-5-carboxylate dehydrogenase: putA.
* L-1-Pyrroline-3-hydroxy-5-carboxylate => L-erythro-4-Hydroxyglutamate. L-1-Pyrroline-3-hydroxy-5-carboxylate + NADP+ + 2 H2O <=> L-erythro-4-Hydroxyglutamate + NADPH + H+ (R04445, EC 1.2.1.88). Catalysed by RHH-type transcriptional regulator, proline utilization regulon repressor / proline dehydrogenase / delta 1-pyrroline-5-carboxylate dehydrogenase: putA.
* 1-Pyrroline-2-carboxylate => L-Proline. L-Proline + NAD+ <=> 1-Pyrroline-2-carboxylate + NADH + H+ (R01246, EC 1.5.1.1). Catalysed by 1-piperideine-2-carboxylate/1-pyrroline-2-carboxylate reductase [NAD(P)H]: I6G47_13785.
* 1-Pyrroline-2-carboxylate => L-Proline. L-Proline + NADP+ <=> 1-Pyrroline-2-carboxylate + NADPH + H+ (R01249, EC 1.5.1.1). Catalysed by 1-piperideine-2-carboxylate/1-pyrroline-2-carboxylate reductase [NAD(P)H]: I6G47_13785.
* L-Ornithine <=> L-Proline. L-Ornithine <=> L-Proline + Ammonia (R00671, EC 4.3.1.12). Catalysed by ornithine cyclodeaminase: I6G47_21255.

Modules complete in this genome
* Proline biosynthesis, glutamate => proline (M00015)
* Proline degradation, proline => glutamate (M00970)
